Glycolysis in Paraburkholderia sartisoli LMG 24000
Subsystem of EMBL GEMs Paraburkholderia sartisoli LMG 24000, a genome-scale metabolic model of Paraburkholderia sartisoli LMG 24000. It holds 3 reactions and 4 genes.
The model file names no subsystems; reactions are grouped by the subsystem or pathway that their identifiers have in BiGG, VMH, KEGG or MetaCyc, so a group may be only a fragment of its pathway.

reaction | equation | compartment | EC | gene rule | PMID
2DHGLCK: Dehydrogluconokinase | ATP + 2 H+ + 2-Dehydro-D-gluconate -> ADP + 6-Phospho-2-dehydro-D-gluconate | cytosol | 2.7.1.13 | WP_090537554.1 | -
PGLCNDH: Phosphogluconate 2 dehydrogenase | NADPH + 6-Phospho-2-dehydro-D-gluconate <-> 6-Phospho-D-gluconate + 2 H+ + NADP+ | cytosol | 1.1.1.43 | WP_090537558.1 | -
GADktpp | FAD [cytosol] + D-Gluconate [periplasm] <-> FADH2 [cytosol] + 2-Dehydro-D-gluconate [periplasm] | several | 1.1.99.3 | WP_090536686.1 and WP_090537127.1 | -

Genes: WP_090537554.1, WP_090536686.1, WP_090537127.1, WP_090537558.1